Cysteine and methionine metabolism in Zygosaccharomyces rouxii
Subsystem of Zygosaccharomyces_rouxii (Yeast-Species-GEMs, models), a genome-scale metabolic model of Zygosaccharomyces rouxii. It holds 49 reactions and 35 genes.

reaction | equation | compartment | EC | gene rule | PMID
r_0029: 2-oxo-4-methyl-3-carboxypentanoate decarboxylation | (2S)-2-isopropyl-3-oxosuccinate + H+ -> 4-methyl-2-oxopentanoate + CO2 | cytoplasm | 2.6.1.42 | BAT2 [YJR148W] | -
r_0699: leucine transaminase | 2-oxoglutarate + L-leucine <-> 4-methyl-2-oxopentanoate + L-glutamate | cytoplasm | 2.6.1.42 | BAT2 [YJR148W] | -
r_0018: 2-aminoadipate transaminase | 2-oxoadipic acid + L-glutamate <-> 2-oxoglutarate + L-2-aminoadipate | cytoplasm | 2.6.1.39, 2.6.1.57, 2.6.1.7 | ZYRO0B11088g [C5DRT1_ZYGRC] or ARO8 [C5DT73_ZYGRC] or BNA3 [C5E1F8_ZYGRC] | -
r_0216: aspartate transaminase | 2-oxoglutarate + L-aspartate <-> L-glutamate + oxaloacetate | cytoplasm | 2.6.1.1 | AAT2 [C5DRL3_ZYGRC] or AAT1 [C5DZC7_ZYGRC] | -
r_0460: gamma-glutamylcysteine synthetase | ATP + L-cysteine + L-glutamate -> ADP + H+ + L-gamma-glutamyl-L-cysteine + phosphate | cytoplasm | 6.3.2.2 | GSH1 [C5DX36_ZYGRC] | -
r_0485: glutathione synthetase | ATP + L-gamma-glutamyl-L-cysteine + L-glycine -> ADP + glutathione + H+ + phosphate | cytoplasm | 6.3.2.3 | GSH2 [C5DVB6_ZYGRC] | -
r_0663: isoleucine transaminase | 2-oxoglutarate + L-isoleucine <-> (S)-3-methyl-2-oxopentanoate + L-glutamate | cytoplasm | 2.6.1.42 | BAT2 [YJR148W] | -
r_0851: phenylalanine transaminase | 2-oxoglutarate + L-phenylalanine <-> keto-phenylpyruvate + L-glutamate | cytoplasm | 2.6.1.39, 2.6.1.57 | ARO8 [C5DT73_ZYGRC] | -
r_1063: tyrosine transaminase | 3-(4-hydroxyphenyl)pyruvate + L-glutamate <-> 2-oxoglutarate + L-tyrosine | cytoplasm | 2.6.1.39, 2.6.1.57 | ARO8 [C5DT73_ZYGRC] | -
r_0681: L-erythro-4-hydroxyglutamate:2-oxoglutarate aminotransferase | 2-oxoglutarate + erythro-4-hydroxy-L-glutamic acid -> 4-hydroxy-2-oxoglutarate + L-glutamate | cytoplasm | 2.6.1.1 | AAT2 [C5DRL3_ZYGRC] | -
r_1087: valine transaminase | 2-oxoglutarate + L-valine <-> 3-methyl-2-oxobutanoate + L-glutamate | cytoplasm | 2.6.1.42 | BAT2 [YJR148W] | -
r_1056: tryptophan transaminase | 2-oxoglutarate + L-tryptophan -> indole-3-pyruvate + L-glutamate | cytoplasm | 2.6.1.39, 2.6.1.57 | ARO8 [C5DT73_ZYGRC] | -
r_0714: malate dehydrogenase, cytoplasmic | (S)-malate + NAD <-> H+ + NADH + oxaloacetate | cytoplasm | 1.1.1.37 | MDH2 [C5DSS7_ZYGRC] | -
r_0030: 2-oxo-4-methyl-3-carboxypentanoate decarboxylation | (2S)-2-isopropyl-3-oxosuccinate + H+ -> 4-methyl-2-oxopentanoate + CO2 | mitochondrion | 2.6.1.42 | BAT1 [C5E1Q1_ZYGRC] | -
r_0700: leucine transaminase | 2-oxoglutarate + L-leucine <-> 4-methyl-2-oxopentanoate + L-glutamate | mitochondrion | 2.6.1.42 | BAT1 [C5E1Q1_ZYGRC] | -
r_0217: aspartate transaminase | L-glutamate + oxaloacetate -> 2-oxoglutarate + L-aspartate | mitochondrion | 2.6.1.1 | AAT1 [C5DZC7_ZYGRC] | -
r_0664: isoleucine transaminase | 2-oxoglutarate + L-isoleucine <-> (S)-3-methyl-2-oxopentanoate + L-glutamate | mitochondrion | 2.6.1.42 | BAT1 [C5E1Q1_ZYGRC] | -
r_1088: valine transaminase, mitochondiral | 2-oxoglutarate + L-valine <-> 3-methyl-2-oxobutanoate + L-glutamate | mitochondrion | 2.6.1.42 | BAT1 [C5E1Q1_ZYGRC] | -
r_0682: L-erythro-4-hydroxyglutamate:2-oxoglutarate aminotransferase | 2-oxoglutarate + erythro-4-hydroxy-L-glutamic acid -> 4-hydroxy-2-oxoglutarate + L-glutamate | mitochondrion | 2.6.1.1 | AAT1 [C5DZC7_ZYGRC] | -
r_0215: aspartate kinase | ATP + L-aspartate -> 4-phospho-L-aspartate + ADP | cytoplasm | 2.7.2.4 | HOM3 [C5DWQ0_ZYGRC] | -
r_0219: aspartate-semialdehyde dehydrogenase | 4-phospho-L-aspartate + H+ + NADPH -> L-aspartate 4-semialdehyde + NADP(+) + phosphate | cytoplasm | 1.2.1.11 | HOM2 [C5DYK4_ZYGRC] | -
r_0546: homoserine dehydrogenase (NADH) | H+ + L-aspartate 4-semialdehyde + NADH -> L-homoserine + NAD | cytoplasm | 1.1.1.3 | HOM6 [C5DRI8_ZYGRC] | -
r_0549: homoserine O-trans-acetylase | acetyl-CoA + L-homoserine -> CoA + O-acetyl-L-homoserine | cytoplasm | 2.3.1.31 | MET2 [C5DYZ8_ZYGRC] | -
r_0311: cystathionine gamma-synthase | L-cysteine + O-acetyl-L-homoserine -> acetate + H+ + L-cystathionine | cytoplasm | 2.5.1.48 | STR2 [YJR130C] | -
r_0308: cystathionine b-lyase | H2O + L-cystathionine -> ammonium + L-homocysteine + pyruvate | cytoplasm | 4.4.1.8 | ZYRO0G19184g [C5E198_ZYGRC] | -
r_0085: 5-methyltetrahydropteroyltriglutamate-homocysteine S-methyltransferase | 5-methyltetrahydropteroyltri-L-glutamic acid + L-homocysteine -> L-methionine + tetrahydropteroyltri-L-glutamic acid | cytoplasm | 2.1.1.14 | MET6 [C5DQU3_ZYGRC] | -
r_0726: methionine adenosyltransferase | ATP + H2O + L-methionine -> diphosphate + phosphate + S-adenosyl-L-methionine | cytoplasm | 2.5.1.6 | SAM2 [C5DZ08_ZYGRC] or SAM1 [YLR180W] | -
r_0145: adenosylmethionine decarboxylase | H+ + S-adenosyl-L-methionine -> CO2 + S-adenosylmethioninamine | cytoplasm | 4.1.1.50 | SPE2 [C5DYG3_ZYGRC] | -
r_1001: spermidine synthase | putrescine + S-adenosylmethioninamine -> 5'-S-methyl-5'-thioadenosine + H+ + spermidine | cytoplasm | 2.5.1.16 | SPE3 [C5DUF9_ZYGRC] | -
r_0075: 5'-methylthioadenosine phosphorylase | 5'-S-methyl-5'-thioadenosine + phosphate -> adenine + S-methyl-5-thio-alpha-D-ribose 1-phosphate | cytoplasm | 2.4.2.28 | MEU1 [C5DRQ6_ZYGRC] | -
r_1002: spermine synthase | S-adenosylmethioninamine + spermidine -> 5'-S-methyl-5'-thioadenosine + H+ + spermine | cytoplasm | 2.5.1.22 | SPE4 [C5DYM0_ZYGRC] | -
r_0544: homocysteine S-methyltransferase | L-homocysteine + S-adenosyl-L-methionine -> H+ + L-methionine + S-adenosyl-L-homocysteine | cytoplasm | 2.1.1.10 | MHT1 [YLL062C] | -
r_0144: adenosylhomocysteinase | H2O + S-adenosyl-L-homocysteine -> adenosine + L-homocysteine | cytoplasm | 3.3.1.1 | SAH1 [C5E4V4_ZYGRC] | -
r_0309: cystathionine beta-synthase | L-homocysteine + L-serine -> H2O + L-cystathionine | cytoplasm | 4.2.1.22 | CYS4 [C5DZT7_ZYGRC] | -
r_0310: cystathionine g-lyase | H2O + L-cystathionine -> 2-oxobutanoate + ammonium + L-cysteine | cytoplasm | 4.4.1.1 | CYS3 [C5DVD2_ZYGRC] | -
r_0815: O-succinylhomoserine lyase (L-cysteine) | L-cysteine + O-succinyl-L-homoserine <-> H+ + L-cystathionine + succinate | cytoplasm | 4.4.1.1 | YLL058W or YML082W [C5DRG8_ZYGRC] or CYS3 [C5DVD2_ZYGRC] | -
r_0727: methionine synthase | 5-methyltetrahydrofolate + L-homocysteine -> H+ + L-methionine + THF | cytoplasm | 2.1.1.14 | MET6 [C5DQU3_ZYGRC] | -
r_0812: O-acetylhomoserine (thiol)-lyase | methanethiol + O-acetyl-L-homoserine -> acetate + H+ + L-methionine | cytoplasm | 2.5.1.47, 2.5.1.49 | MET17 [C5E1M5_ZYGRC] | -
r_0813: O-acetylhomoserine (thiol)-lyase | hydrogen sulfide + O-acetyl-L-homoserine -> acetate + H+ + L-homocysteine | cytoplasm | 2.5.1.47, 2.5.1.49 | MET17 [C5E1M5_ZYGRC] | -
r_0547: homoserine dehydrogenase (NADP) | H+ + L-aspartate 4-semialdehyde + NADPH -> L-homoserine + NADP(+) | cytoplasm | 1.1.1.3 | HOM6 [C5DRI8_ZYGRC] | -
r_0312: cysteine synthase | hydrogen sulfide + O-acetyl-L-serine -> acetate + H+ + L-cysteine | cytoplasm | 2.5.1.47, 2.5.1.49 | MET17 [C5E1M5_ZYGRC] | -
r_0689: L-serine deaminase | L-serine -> ammonium + pyruvate | cytoplasm | 4.3.1.17, 4.3.1.19 | CHA1 [C5DZ64_ZYGRC] | -
r_0692: L-threonine deaminase | L-threonine -> 2-oxobutanoate + ammonium | cytoplasm | 4.3.1.17, 4.3.1.19 | CHA1 [C5DZ64_ZYGRC] | -
r_0713: malate dehydrogenase | (S)-malate + NAD <-> H+ + NADH + oxaloacetate | mitochondrion | 1.1.1.37 | MDH1 [C5E3W9_ZYGRC] | -
r_0715: malate dehydrogenase, peroxisomal | (S)-malate + NAD <-> H+ + NADH + oxaloacetate | peroxisome | 1.1.1.37 | MDH3 [C5DQ43_ZYGRC] | -
r_0218: aspartate transaminase | 2-oxoglutarate + L-aspartate <-> L-glutamate + oxaloacetate | peroxisome | 2.6.1.1 | AAT2 [C5DRL3_ZYGRC] | -
r_1065: tyrosine transaminase | 3-(4-hydroxyphenyl)pyruvate + L-glutamate -> 2-oxoglutarate + L-tyrosine | peroxisome | 2.6.1.1 | AAT2 [C5DRL3_ZYGRC] | -
r_0683: L-erythro-4-hydroxyglutamate:2-oxoglutarate aminotransferase | 2-oxoglutarate + erythro-4-hydroxy-L-glutamic acid -> 4-hydroxy-2-oxoglutarate + L-glutamate | peroxisome | 2.6.1.1 | AAT2 [C5DRL3_ZYGRC] | -
r_0943: purine-nucleoside phosphorylase | nicotinamide ribose + phosphate -> alpha-D-ribose 1-phosphate(2-) + H+ + nicotinamide | cytoplasm | 2.4.2.1, 2.4.2.28, 3.2.2.3 | URH1 [C5DW38_ZYGRC] and MEU1 [C5DRQ6_ZYGRC] and PNP1 [C5DYA3_ZYGRC] | -

Genes: ZYRO0B11088g, ARO8, BNA3, BAT2, BAT1, MEU1, MET6, SAH1, SPE2, HOM3, AAT2, AAT1, HOM2, ZYRO0G19184g, CYS4, CYS3, STR2, MET17, GSH1, GSH2, MHT1, HOM6, MET2, CHA1, MDH1, MDH2, MDH3, SAM2, SAM1, YLL058W, YML082W, URH1, PNP1, SPE3, SPE4